One subsystem of phaeogem Chrysoparadoxa australica, a genome-scale metabolic model of Chrysoparadoxa australica: 3 reactions and 3 genes.

1. ATP:1D-myo-inositol-1,3,4-trisphosphate 6-phosphotransferase
   D-myo-inositol (1,3,4)-trisphosphate + ATP → H+ + D-myo-inositol (1,3,4,6)-tetrakisphosphate + ADP  (cytosol)
   Genes: C_australica_Contig_1230_2_2

2. ATP:1D-myo-inositol-1,3,4,6-tetrakisphosphate 5-phosphotransferase
   D-myo-inositol (1,3,4,6)-tetrakisphosphate + ATP → H+ + D-myo-inositol 1,3,4,5,6-pentakisphosphate + ADP  (cytosol)
   Genes: C_australica_Contig_358_2_1 and C_australica_Contig_8_3_4

3. ATP:1D-myo-inositol-1,4,5-trisphosphate 6-phosphotransferase
   D-myo-inositol (1,4,5,6)-tetrakisphosphate + ATP → H+ + D-myo-inositol 1,3,4,5,6-pentakisphosphate + ADP  (cytosol)
   Genes: C_australica_Contig_358_2_1 and C_australica_Contig_8_3_4

Subsystem: D-myo-inositol (1,4,5,6)-tetrakisphosphate biosynthesis